Steroid biosynthesis - Gavia stellata (red-throated loon)
KEGG pathway gste00100
Organism: Gavia stellata (red-throated loon) (Eukaryotes > Animals > Birds > other Neoaves)
Derived from the reference map by orthology, which does not show that the pathway is active here.
Class: Metabolism > Lipid metabolism

[Cholesterol biosynthesis, FPP => cholesterol (module M00101, partly present)]
Step 1: trans,trans-Farnesyl diphosphate => Presqualene diphosphate. 2 trans,trans-Farnesyl diphosphate <=> Diphosphate + Presqualene diphosphate (R00702, EC 2.5.1.21). Catalysed by farnesyl-diphosphate farnesyltransferase: FDFT1 (104264075).
Step 2: Presqualene diphosphate => Squalene. Presqualene diphosphate + NADPH + H+ <=> Diphosphate + Squalene + NADP+ (R02872, EC 2.5.1.21). Catalysed by farnesyl-diphosphate farnesyltransferase: FDFT1.
Step 3: Squalene => (S)-2,3-Epoxysqualene. Squalene + Oxygen + [Reduced NADPH---hemoprotein reductase] <=> (S)-2,3-Epoxysqualene + [Oxidized NADPH---hemoprotein reductase] + H2O (R02874, EC 1.14.14.17). Catalysed by squalene monooxygenase: SQLE (104261844).
Step 4: (S)-2,3-Epoxysqualene <=> Lanosterol (R03199, EC 5.4.99.7). Catalysed by lanosterol synthase: LSS (104258188).
Step 5: Lanosterol => 4,4-Dimethyl-5alpha-cholesta-8,14,24-trien-3beta-ol. Lanosterol + 3 [Reduced NADPH---hemoprotein reductase] + 3 Oxygen <=> 4,4-Dimethyl-5alpha-cholesta-8,14,24-trien-3beta-ol + Formate + 3 [Oxidized NADPH---hemoprotein reductase] + 4 H2O (R05640, EC 1.14.14.154). Catalysed by sterol 14alpha-demethylase: 104251559.
Step 6: 4,4-Dimethyl-5alpha-cholesta-8,14,24-trien-3beta-ol => 14-Demethyllanosterol. 14-Demethyllanosterol + NADP+ <=> 4,4-Dimethyl-5alpha-cholesta-8,14,24-trien-3beta-ol + NADPH + H+ (R05639, EC 1.3.1.70). Catalysed by Delta14-sterol reductase (lamin-B receptor): LBR (104256491).
Step 7: 14-Demethyllanosterol => 4alpha-Methylzymosterol-4-carboxylate. 14-Demethyllanosterol + 6 Ferrocytochrome b5 + 3 Oxygen + 6 H+ <=> 4alpha-Methylzymosterol-4-carboxylate + 6 Ferricytochrome b5 + 4 H2O (R07509, EC 1.14.18.9). Catalysed by methylsterol monooxygenase: MSMO1 (104251151).
Step 8: 4alpha-Methylzymosterol-4-carboxylate => 3-Keto-4-methylzymosterol. 4alpha-Methylzymosterol-4-carboxylate + NADP+ <=> 3-Keto-4-methylzymosterol + NADPH + H+ + CO2 (R07494, EC 1.1.1.170). Catalysed by sterol-4alpha-carboxylate 3-dehydrogenase (decarboxylating): NSDHL (104256585).
Step 9: 3-Keto-4-methylzymosterol => 4alpha-Methylzymosterol. 3-Keto-4-methylzymosterol + NADPH + H+ <=> 4alpha-Methylzymosterol + NADP+ (R07495, EC 1.1.1.270). Catalysed by 17beta-estradiol 17-dehydrogenase / 3beta-hydroxysteroid 3-dehydrogenase: HSD17B7 (104260822).
Step 10: 4alpha-Methylzymosterol => 4alpha-Carboxy-5alpha-cholesta-8,24-dien-3beta-ol. 4alpha-Methylzymosterol + 6 Ferrocytochrome b5 + 3 Oxygen + 6 H+ <=> 4alpha-Carboxy-5alpha-cholesta-8,24-dien-3beta-ol + 6 Ferricytochrome b5 + 4 H2O (R12403, EC 1.14.18.9). Catalysed by methylsterol monooxygenase: MSMO1.
Step 11: 4alpha-Carboxy-5alpha-cholesta-8,24-dien-3beta-ol => Zymosterone. 4alpha-Carboxy-5alpha-cholesta-8,24-dien-3beta-ol + NADP+ <=> Zymosterone + NADPH + H+ + CO2 (R12404, EC 1.1.1.170). Catalysed by sterol-4alpha-carboxylate 3-dehydrogenase (decarboxylating): NSDHL.
Step 12: Zymosterone => Zymosterol. Zymosterone + NADPH + H+ <=> Zymosterol + NADP+ (R12405, EC 1.1.1.270). Catalysed by 17beta-estradiol 17-dehydrogenase / 3beta-hydroxysteroid 3-dehydrogenase: HSD17B7.
Step 13: Zymosterol <=> 5alpha-Cholest-8-en-3beta-ol. Zymosterol + NADPH + H+ <=> 5alpha-Cholest-8-en-3beta-ol + NADP+ (R07498, EC 1.3.1.72). Catalysed by Delta24-sterol reductase: DHCR24 (104253659).
Step 14: 5alpha-Cholest-8-en-3beta-ol => Lathosterol. Reaction R03353. No gene is listed for this step.
Step 15: Lathosterol => 7-Dehydrocholesterol. Lathosterol + 2 Ferrocytochrome b5 + Oxygen + 2 H+ <=> 7-Dehydrocholesterol + 2 Ferricytochrome b5 + 2 H2O (R07215, EC 1.14.19.20). Catalysed by Delta7-sterol 5-desaturase: SC5D (104254208).
Step 16: 7-Dehydrocholesterol => Cholesterol. Cholesterol + NAD+ <=> 7-Dehydrocholesterol + NADH + H+ (R01451, EC 1.3.1.21). Catalysed by 7-dehydrocholesterol reductase: DHCR7 (104258466). Alternatively: Cholesterol + NADP+ <=> 7-Dehydrocholesterol + NADPH + H+ (R01456, EC 1.3.1.21). Catalysed by 7-dehydrocholesterol reductase: DHCR7.

[Further reactions]
- Obtusifoliol => 4alpha-Methyl-5alpha-ergosta-8,14,24(28)-trien-3beta-ol. Obtusifoliol + 3 [Reduced NADPH---hemoprotein reductase] + 3 Oxygen <=> 4alpha-Methyl-5alpha-ergosta-8,14,24(28)-trien-3beta-ol + Formate + 3 [Oxidized NADPH---hemoprotein reductase] + 4 H2O (R05731, EC 1.14.14.154). Catalysed by sterol 14alpha-demethylase: 104251559.
- Delta7-Avenasterol => 5-Dehydroavenasterol. Delta7-Avenasterol + 2 Ferrocytochrome b5 + Oxygen + 2 H+ <=> 5-Dehydroavenasterol + 2 Ferricytochrome b5 + 2 H2O (R07486, EC 1.14.19.20). Catalysed by Delta7-sterol 5-desaturase: SC5D.
- 5-Dehydroavenasterol <=> Isofucosterol (R07487, EC 1.3.1.21). Catalysed by 7-dehydrocholesterol reductase: DHCR7.
- Isofucosterol => beta-Sitosterol. Isofucosterol + NADPH + H+ <=> beta-Sitosterol + NADP+ (R07488, EC 1.3.1.-). Catalysed by Delta24-sterol reductase: DHCR24.
- Episterol => 5-Dehydroepisterol. Episterol + 2 Ferrocytochrome b5 + Oxygen + 2 H+ <=> 5-Dehydroepisterol + 2 Ferricytochrome b5 + 2 H2O (R07491, EC 1.14.19.20). Catalysed by Delta7-sterol 5-desaturase: SC5D.
- 5-Dehydroepisterol <=> 24-Methylenecholesterol (R07492, EC 1.3.1.21). Catalysed by 7-dehydrocholesterol reductase: DHCR7.
- 24-Methylenecholesterol => Campesterol. 24-Methylenecholesterol + NADPH + H+ <=> Campesterol + NADP+ (R07493, EC 1.3.1.-). Catalysed by Delta24-sterol reductase: DHCR24.
- Vitamin D3 => Calcidiol. Calcidiol + [Oxidized NADPH---hemoprotein reductase] + H2O <=> Vitamin D3 + [Reduced NADPH---hemoprotein reductase] + Oxygen (R03611, EC 1.14.14.24). Catalysed by vitamin D 25-hydroxylase: 104257651.
- Episterol => 5,7,24(28)-Ergostatrienol. Episterol + 2 Ferrocytochrome b5 + Oxygen + 2 H+ <=> 5,7,24(28)-Ergostatrienol + 2 Ferricytochrome b5 + 2 H2O (R07505). Catalysed by Delta7-sterol 5-desaturase: SC5D.
- 24-Methylenecholesterol => 24-epi-Campesterol. 24-Methylenecholesterol + NADPH + H+ <=> 24-epi-Campesterol + NADP+ (R11096, EC 1.3.1.-). Catalysed by Delta24-sterol reductase: DHCR24.
- Lanosterol <=> 24,25-Dihydrolanosterol. Lanosterol + NADPH + H+ <=> 24,25-Dihydrolanosterol + NADP+ (R03689, EC 1.3.1.72). Catalysed by Delta24-sterol reductase: DHCR24.
- Lanosterol => 4,4-Dimethyl-5alpha-cholesta-8,14,24-trien-3beta-ol. Lanosterol + 6 Reduced ferredoxin + 6 H+ + 3 Oxygen <=> 4,4-Dimethyl-5alpha-cholesta-8,14,24-trien-3beta-ol + Formate + 6 Oxidized ferredoxin + 4 H2O (R12323, EC 1.14.15.36). Catalysed by sterol 14alpha-demethylase: 104251559.
- 14-Demethyllanosterol <=> 4,4-Dimethyl-5alpha-cholesta-8-en-3beta-ol. 14-Demethyllanosterol + NADPH + H+ <=> 4,4-Dimethyl-5alpha-cholesta-8-en-3beta-ol + NADP+ (R07499, EC 1.3.1.72). Catalysed by Delta24-sterol reductase: DHCR24.
- 7-Dehydrodesmosterol <=> 7-Dehydrocholesterol. 7-Dehydrodesmosterol + NADPH + H+ <=> 7-Dehydrocholesterol + NADP+ (R07507, EC 1.3.1.72). Catalysed by Delta24-sterol reductase: DHCR24.
- Lathosterol <=> 5alpha-Cholesta-7,24-dien-3beta-ol. Lathosterol + NADP+ <=> 5alpha-Cholesta-7,24-dien-3beta-ol + NADPH + H+ (R05703, EC 1.3.1.72). Catalysed by Delta24-sterol reductase: DHCR24.
- Cholesterol <=> Desmosterol. Cholesterol + NADP+ <=> Desmosterol + H+ + NADPH (R01457, EC 1.3.1.72). Catalysed by Delta24-sterol reductase: DHCR24.
- Cholesterol <=> Cholesterol ester. Acyl-CoA + Cholesterol <=> CoA + Cholesterol ester (R01461, EC 2.3.1.26). Catalysed by sterol O-acyltransferase: SOAT1 (104262334).
- Cholesterol ester => Cholesterol. Cholesterol ester + H2O <=> Cholesterol + Fatty acid (R01462, EC 3.1.1.13). Catalysed by lysosomal acid lipase/cholesteryl ester hydrolase: 104254591, LIPA (104260172); bile salt-stimulated lipase: CEL (104260575).
- Calcidiol => Secalciferol. Calcidiol + 2 Reduced adrenal ferredoxin + 2 H+ + Oxygen <=> Secalciferol + 2 Oxidized adrenal ferredoxin + H2O (R09516, EC 1.14.15.16). Catalysed by vitamin D3 24-hydroxylase: 104258977.
- Calcitriol => Calcitetrol. Calcitriol + 2 Reduced adrenal ferredoxin + 2 H+ + Oxygen <=> Calcitetrol + 2 Oxidized adrenal ferredoxin + H2O (R09515, EC 1.14.15.16). Catalysed by vitamin D3 24-hydroxylase: 104258977.

[Compounds on the reference map, across all species]
Cholesterol; trans,trans-Farnesyl diphosphate; Squalene; (S)-2,3-Epoxysqualene; 7-Dehydrocholesterol; Lathosterol; Calcidiol; Calcitriol; Ergosterol; Lanosterol; beta-Sitosterol; Campesterol; Desmosterol; Cycloartenol; Obtusifoliol; Cycloeucalenol; Cholesterol ester; Presqualene diphosphate; 5alpha-Cholest-8-en-3beta-ol; Fecosterol; 4alpha-Methylzymosterol; 7-Dehydrodesmosterol; 14-Demethyllanosterol; 24,25-Dihydrolanosterol; Zymosterol; 5alpha-Cholesta-7,24-dien-3beta-ol; Ergosta-5,7,22,24(28)-tetraen-3beta-ol; Vitamin D2; Stigmasterol; Vitamin D3; Secalciferol; Brassicasterol; Isofucosterol; 24-Methylidenecycloartanol; 4,4-Dimethyl-5alpha-cholesta-8,14,24-trien-3beta-ol; 4alpha-Methyl-5alpha-ergosta-8,14,24(28)-trien-3beta-ol; 24-Methylenelophenol; 24-Ethylidenelophenol; 4alpha-Methylfecosterol; Episterol; 5-Dehydroepisterol; 24-Methylenecholesterol; Delta7-Avenasterol; 5-Dehydroavenasterol; 4alpha-Methylzymosterol-4-carboxylate; 3-Keto-4-methylzymosterol; 4,4-Dimethyl-5alpha-cholesta-8-en-3beta-ol; Calcitetrol; 24-epi-Campesterol; 4alpha-Carboxy-5alpha-cholesta-8,24-dien-3beta-ol; 3beta-Hydroxy-4beta,14alpha-dimethyl-9beta,19-cyclo-5alpha-ergost-24(24(1))-en-4alpha-carboxylate; 3beta-Hydroxyergosta-7,24(24(1))-dien-4alpha-carboxylate; 4alpha-Carboxy-stigmasta-7,24(24(1))-dien-3beta-ol; Cycloeucalenone; Episterone; Avenastenone; Zymosterone

[Related pathways]
- Primary bile acid biosynthesis; Steroid hormone biosynthesis; Terpenoid backbone biosynthesis
